AGORA2 Treponema medium ATCC 700293: genome-scale metabolic model of Treponema medium ATCC 700293 (version 2.01)
AGORA2 reconstructs the metabolism of human-associated microbes: drafts from KBase/ModelSEED refined with the DEMETER pipeline (Heinken et al. 2023, PMID 36658342).

The model has 1077 reactions, 1046 metabolites and 360 genes. Metabolites by compartment: cytosol 804, extracellular space 121, periplasm 121.

Subsystems (reactions, genes):
- Transport, periplasmatic: 249, 0
- Exchange/demand reaction: 131, 106
- Glycerophospholipid metabolism: 127, 11
- Fatty acid synthesis: 98, 9
- Nucleotide interconversion: 55, 32
- Cell wall biosynthesis: 38, 13
- Glycolysis/gluconeogenesis: 29, 24
- Lipopolysaccharide biosynthesis: 29, 0
- Peptide metabolism: 18, 2
- Pyruvate metabolism: 17, 19
- Terpenoid backbone biosynthesis: 14, 8
- Butanoate metabolism: 13, 7
- Aminosugar metabolism: 12, 10
- Ubiquinone and other terpenoid-quinone biosynthesis: 12, 0
- Valerate metabolism: 11, 0
- Purine catabolism: 11, 13
- Pyrimidine synthesis: 11, 18
- Pyrimidine catabolism: 11, 5
- Folate metabolism: 11, 5
- Pentose phosphate pathway: 11, 10
- NAD metabolism: 11, 9
- Starch and sucrose metabolism: 10, 6
- Arginine and proline metabolism: 8, 7
- Fatty acid oxidation: 8, 4
- Valine, leucine, and isoleucine metabolism: 8, 5
- Methionine and cysteine metabolism: 8, 6
- CoA synthesis: 7, 4
- Phenylalanine metabolism: 7, 7
- Vitamin B12 metabolism: 6, 0
- Fructose and mannose metabolism: 6, 5
- Citric acid cycle: 6, 1
- Glycine, serine, alanine, and threonine metabolism: 6, 7
- Glutathione metabolism: 5, 4
- Alanine and aspartate metabolism: 5, 4
- Vitamin B2 metabolism: 5, 5
- Galactose metabolism: 5, 5
- Nucleotide salvage pathway: 4, 3
- Reactions with no subsystem: 4, 0
- Cholesterol metabolism: 4, 3
- Glutamate metabolism: 4, 6
- Inositol phosphate metabolism: 4, 2
- Vitamin B6 metabolism: 3, 2
- Propanoate metabolism: 3, 6
- Beta-alanine metabolism: 3, 1
- Urea cycle: 3, 4
- Lysine metabolism: 3, 1
- Plant polysaccharide degradation: 3, 0
- Tryptophan metabolism: 2, 2
- Nucleotide sugar metabolism: 2, 2
- Glyoxylate and dicarboxylate metabolism: 2, 2
- Thiamine metabolism: 2, 1
- Biotin metabolism: 1, 2
- Heme synthesis: 1, 1
- Drug metabolism: 1, 1
- Heparan sulfate degradation: 1, 2
- tRNA Charging: 1, 1
- Histidine metabolism: 1, 1
- Unassigned: 1, 2
- Selenoamino acid metabolism: 1, 2
- ROS detoxification: 1, 2
- Others: 1, 1
- Sulfur metabolism: 1, 2
- Tyrosine metabolism: 1, 1